Vibrio parahaemolyticus VPD14

Carbohydrate-active enzymes of this genome, by CAZy family (locus or protein name [GenBank protein]).
Taxonomy ID: 670
Lineage: cellular organisms; Bacteria; Pseudomonadati; Pseudomonadota; Gammaproteobacteria; Vibrionales; Vibrionaceae; Vibrio; Vibrio harveyi group
Glycoside Hydrolases (GH) in 44 proteins; GlycosylTransferases (GT) in 30 proteins; Polysaccharide Lyases (PL) in 2 proteins; Carbohydrate Esterases (CE) in 3 proteins; Auxiliary Activitys (AA) in 2 proteins; Carbohydrate-Binding Modules (CBM) in 20 proteins

GH1
  D0853_25010 [AZV74196.1]
GH2
  D0853_03840 [AZV70121.1]
  D0853_16855 [AZV72658.1]
GH3
  D0853_13640 [AZV71933.1]
GH4
  D0853_02505 [AZV69898.1]
  D0853_23790 [AZV73963.1]
GH5
  D0853_03880 [AZV70128.1]
GH9
  D0853_03425 [AZV70047.1]
GH13
  D0853_00050 [AZV69499.1]
  D0853_23390 [AZV73887.1]
  D0853_23275 [AZV74372.1]
  D0853_17390 [AZV72761.1]
  D0853_12715 (TreC) [AZV71763.1]
  D0853_20155 [AZV73284.1]
  D0853_23515 [AZV73912.1]
GH18
  D0853_21075 [AZV73459.1]
GH18+CBM5
  D0853_24345 [AZV74072.1]
GH19+CBM5
  D0853_13220 [AZV71861.1]
GH20
  D0853_03415 [AZV70045.1]
  D0853_12385 [AZV71719.1]
GH23
  D0853_02640 (MltC) [AZV69905.1]
  D0853_13605 [AZV71926.1]
  D0853_13580 [AZV71921.1]
  D0853_25415 [AZV74274.1]
  D0853_12950 (MltF) [AZV71810.1]
GH23+CBM50+CBM50+CBM50
  D0853_04400 [AZV70229.1]
GH36
  D0853_10300 [AZV71323.1]
GH63
  D0853_24580 [AZV74118.1]
GH73
  D0853_12235 (FlgJ) [AZV71691.1]
GH77
  D0853_23405 [AZV73890.1]
GH94
  D0853_03410 [AZV70044.1]
GH102
  D0853_04020 [AZV70156.1]
GH103
  D0853_11775 [AZV71601.1]
GHnc
  D0853_08425 [AZV70967.1]
  D0853_03150 [AZV69993.1]
  D0853_11645 [AZV71577.1]
  D0853_05665 (MltG) [AZV70464.1]
  D0853_12670 [AZV71754.1]
GT2
  D0853_05810 [AZV70493.1]
  D0853_08790 [AZV71034.1]
  D0853_17035 [AZV72694.1]
  D0853_15240 [AZV72237.1]
  D0853_15405 [AZV72270.1]
  D0853_11700 [AZV71587.1]
  D0853_15410 [AZV72271.1]
GT4
  D0853_08745 [AZV71026.1]
  D0853_08785 [AZV71033.1]
  D0853_08755 [AZV71028.1]
  D0853_08750 [AZV71027.1]
  D0853_22365 [AZV73690.1]
  D0853_15220 [AZV72233.1]
  D0853_22350 [AZV73688.1]
GT5
  D0853_11000 [AZV71459.1]
GT9
  D0853_15310 (WaaF) [AZV72251.1]
  D0853_15400 [AZV72269.1]
GT19
  D0853_04355 [AZV70221.1]
GT25
  D0853_15320 [AZV72253.1]
GT28
  D0853_14065 [AZV72013.1]
GT30
  D0853_15315 [AZV72252.1]
GT35
  D0853_23410 [AZV73891.1]
GT51
  D0853_01840 [AZV69785.1]
  D0853_03360 (MrcB) [AZV70034.1]
  D0853_23395 [AZV73888.1]
GT119
  D0853_14070 (FtsW) [AZV72014.1]
  D0853_12665 (RodA) [AZV71753.1]
  D0853_24140 (RodA) [AZV74031.1]
GT121
  D0853_08765 [AZV72565.1]
GTnc
  D0853_08770 [AZV71030.1]
PL9
  D0853_24500 [AZV74102.1]
PL22
  D0853_24510 [AZV74104.1]
CE4+CBM12+CBM12
  D0853_02485 [AZV69894.1]
CE9
  D0853_12010 [AZV71647.1]
CE11
  D0853_14040 [AZV72008.1]
AA10+CBM5
  D0853_24530 [AZV74108.1]
AA10+CBM73
  D0853_23300 (GbpA) [AZV73869.1]
CBM5+CBM73
  D0853_07870 [AZV70860.1]
CBM5+CBM73+GH18
  D0853_04185 [AZV70189.1]
CBM5+GH18+CBM5
  D0853_19260 [AZV73117.1]
CBM34+GH13
  D0853_05515 [AZV70436.1]
CBM41+CBM48+GH13
  D0853_23500 (PulA) [AZV73909.1]
CBM48+GH13
  D0853_23400 (GlgB) [AZV73889.1]
  D0853_23535 (GlgX) [AZV73916.1]
CBM50
  D0853_03020 [AZV69978.1]
  D0853_16340 [AZV72436.1]
CBM50+CBM50+CBM50
  D0853_01495 [AZV69717.1]
CBM69
  D0853_23520 [AZV73913.1]